Pathway: ABC transporters - Flavobacterium sediminis
KEGG pathway fse02010
Organism: Flavobacterium sediminis (Prokaryotes > Bacteria > Bacteroidota > Flavobacterium)
The steps and any description are KEGG's general ones. This genome's genes are matched to them by orthology.
Only part of this genome's gene assignments is listed here.
Class: Environmental Information Processing > Membrane transport

[Interactions and regulation (reference wiring, genes placed by orthology)]
Lipopolysaccharide is linked to DI487_03615 [wzt] (relation type not given).
Lipopolysaccharide is linked to lptB (relation type not given).
L-Valine/L-Leucine/L-Isoleucine is linked to DI487_02210 [livK] (relation type not given).
Phospholipid is linked to the complex of DI487_04285 [mlaF] + DI487_04280 [mlaE] (relation type not given).

[Genes]
DI487_02210: ABC transporter substrate-binding protein [K01999]
DI487_04285: ABC transporter ATP-binding protein [K02065]
DI487_04280: ABC transporter permease [K02066]
lptB (DI487_03385): LPS export ABC transporter ATP-binding protein [K06861; EC 7.5.2.5]
DI487_03615: ABC transporter ATP-binding protein [K09691; EC 7.5.2.14]
DI487_02560: antibiotic ABC transporter ATP-binding protein [K11085; EC 7.5.2.6]
DI487_13545: ABC transporter [K18889]
